UDP-alpha-D-xylose biosynthesis in Cathartes aura

Class: Nucleotide-sugar biosynthesis. Proteins placed by automatic annotation (unreviewed entries).

Sub-pathway: UDP-alpha-D-xylose from UDP-alpha-D-glucuronate
Step 1 of 1: UDP-glucuronate decarboxylase (EC 4.1.1.35). Genes: N323_08399 (A0A091LK45)
  UDP-alpha-D-glucuronate + H(+) = UDP-alpha-D-xylose + CO2 [RHEA:23916]
